A KEGG organism pathway
Organism: Sulfurimonas sediminis (Prokaryotes > Bacteria > Campylobacterota > Sulfurimonas)
Derived from the reference map by orthology, which does not show that the pathway is active here.

[Reaction sequence 1 (genes listed for only part of it)]
Step 1: D-Glyceraldehyde 3-phosphate + Pyruvate <=> 1-Deoxy-D-xylulose 5-phosphate. Pyruvate + D-Glyceraldehyde 3-phosphate <=> 1-Deoxy-D-xylulose 5-phosphate + CO2 (R05636, EC 2.2.1.7). Catalysed by 1-deoxy-D-xylulose-5-phosphate synthase: FJR45_09360.
Step 2: 1-Deoxy-D-xylulose 5-phosphate => 2-C-Methyl-D-erythritol 4-phosphate. 2-C-Methyl-D-erythritol 4-phosphate + NADP+ <=> 1-Deoxy-D-xylulose 5-phosphate + NADPH + H+ (R05688, EC 1.1.1.267). Catalysed by 1-deoxy-D-xylulose-5-phosphate reductoisomerase: FJR45_00775.
Step 3: 2-C-Methyl-D-erythritol 4-phosphate => 4-(Cytidine 5'-diphospho)-2-C-methyl-D-erythritol. 2-C-Methyl-D-erythritol 4-phosphate + CTP <=> 4-(Cytidine 5'-diphospho)-2-C-methyl-D-erythritol + Diphosphate (R05633, EC 2.7.7.60). Catalysed by 2-C-methyl-D-erythritol 4-phosphate cytidylyltransferase / 2-C-methyl-D-erythritol 2,4-cyclodiphosphate synthase: FJR45_04250.
Step 4: 4-(Cytidine 5'-diphospho)-2-C-methyl-D-erythritol => 2-Phospho-4-(cytidine 5'-diphospho)-2-C-methyl-D-erythritol. 4-(Cytidine 5'-diphospho)-2-C-methyl-D-erythritol + ATP <=> 2-Phospho-4-(cytidine 5'-diphospho)-2-C-methyl-D-erythritol + ADP (R05634, EC 2.7.1.148). Catalysed by 4-diphosphocytidyl-2-C-methyl-D-erythritol kinase: FJR45_10125.
Step 5: 2-Phospho-4-(cytidine 5'-diphospho)-2-C-methyl-D-erythritol => 2-C-Methyl-D-erythritol 2,4-cyclodiphosphate. 2-Phospho-4-(cytidine 5'-diphospho)-2-C-methyl-D-erythritol <=> 2-C-Methyl-D-erythritol 2,4-cyclodiphosphate + CMP (R05637, EC 4.6.1.12). Catalysed by 2-C-methyl-D-erythritol 4-phosphate cytidylyltransferase / 2-C-methyl-D-erythritol 2,4-cyclodiphosphate synthase: FJR45_04250.
Step 6: 2-C-Methyl-D-erythritol 2,4-cyclodiphosphate => 1-Hydroxy-2-methyl-2-butenyl 4-diphosphate. 2-C-Methyl-D-erythritol 2,4-cyclodiphosphate + 2 Reduced ferredoxin <=> 1-Hydroxy-2-methyl-2-butenyl 4-diphosphate + H2O + 2 Oxidized ferredoxin (R08689, EC 1.17.7.1). Catalysed by (E)-4-hydroxy-3-methylbut-2-enyl-diphosphate synthase: ispG (FJR45_02060). Alternatively: 1-Hydroxy-2-methyl-2-butenyl 4-diphosphate + H2O + Oxidized flavodoxin <=> 2-C-Methyl-D-erythritol 2,4-cyclodiphosphate + Reduced flavodoxin (R10859, EC 1.17.7.3). Catalysed by (E)-4-hydroxy-3-methylbut-2-enyl-diphosphate synthase: ispG.
Step 7: 1-Hydroxy-2-methyl-2-butenyl 4-diphosphate => Isopentenyl diphosphate. 1-Hydroxy-2-methyl-2-butenyl 4-diphosphate + 2 Reduced ferredoxin + 2 H+ <=> Isopentenyl diphosphate + 2 Oxidized ferredoxin + H2O (R05884, EC 1.17.7.4). Catalysed by 4-hydroxy-3-methylbut-2-en-1-yl diphosphate reductase: FJR45_04600.
Step 8: Isopentenyl diphosphate <=> Dimethylallyl diphosphate. Reaction R01123. No gene is listed for this step.

[Reaction sequence 2 (genes listed for only part of it)]
Step 1: Dimethylallyl diphosphate + Isopentenyl diphosphate => Geranyl diphosphate. Dimethylallyl diphosphate + Isopentenyl diphosphate <=> Diphosphate + Geranyl diphosphate (R01658, EC 2.5.1.1). Catalysed by farnesyl diphosphate synthase: FJR45_01755.
Step 2: Geranyl diphosphate + Isopentenyl diphosphate => trans,trans-Farnesyl diphosphate. Geranyl diphosphate + Isopentenyl diphosphate <=> Diphosphate + trans,trans-Farnesyl diphosphate (R02003, EC 2.5.1.10). Catalysed by farnesyl diphosphate synthase: FJR45_01755.
Step 3: trans,trans-Farnesyl diphosphate + Isopentenyl diphosphate => Geranylgeranyl diphosphate. Reaction R02061. No gene is listed for this step.

[Further reactions]
* trans-Anhydromevalonate 5-phosphate => Isopentenyl phosphate. trans-Anhydromevalonate 5-phosphate <=> Isopentenyl phosphate + CO2 (R12895, EC 4.1.1.126). Catalysed by flavin prenyltransferase: FJR45_06745.
* 1-Hydroxy-2-methyl-2-butenyl 4-diphosphate => Dimethylallyl diphosphate. Dimethylallyl diphosphate + 2 Oxidized ferredoxin + H2O <=> 1-Hydroxy-2-methyl-2-butenyl 4-diphosphate + 2 Reduced ferredoxin + 2 H+ (R08210, EC 1.17.7.4). Catalysed by 4-hydroxy-3-methylbut-2-en-1-yl diphosphate reductase: FJR45_04600.
* trans,trans-Farnesyl diphosphate => di-trans,poly-cis-Undecaprenyl diphosphate. trans,trans-Farnesyl diphosphate + 8 Isopentenyl diphosphate <=> di-trans,poly-cis-Undecaprenyl diphosphate + 8 Diphosphate (R06447, EC 2.5.1.31). Catalysed by undecaprenyl diphosphate synthase: FJR45_05670.
* trans,trans-Farnesyl diphosphate => all-trans-Octaprenyl diphosphate. trans,trans-Farnesyl diphosphate + 5 Isopentenyl diphosphate <=> all-trans-Octaprenyl diphosphate + 5 Diphosphate (R09248, EC 2.5.1.90). Catalysed by octaprenyl-diphosphate synthase: FJR45_07970.

Name of this pathway: Terpenoid backbone biosynthesis - Sulfurimonas sediminis
KEGG pathway ssei00900
Class: Metabolism > Metabolism of terpenoids and polyketides
